DNA replication in Leptotrombidium deliense

Class: Genetic information processing. Proteins placed by automatic annotation (unreviewed entries).

Member: ribonucleoside-diphosphate reductase (EC 1.17.4.1). Genes: B4U80_03608 (A0A443SH55)
  a 2'-deoxyribonucleoside 5'-diphosphate + [thioredoxin]-disulfide + H2O = a ribonucleoside 5'-diphosphate + [thioredoxin]-dithiol [RHEA:23252]
